A KEGG organism pathway
Organism: Phenylobacterium sp. NIBR 498073 (Prokaryotes > Bacteria > Alphaproteobacteria > Phenylobacterium)
Projected from a reference pathway through KEGG orthologs, so not all of it need apply to this organism.
Only part of this genome's gene assignments is listed here.

[Reactions]
* 3-Chloro-2-methyldienelactone => 3-Chloro-2-methylmaleylacetate. 3-Chloro-2-methyldienelactone + H2O <=> 3-Chloro-2-methylmaleylacetate (R09220, EC 3.1.1.45). Catalysed by carboxymethylenebutenolidase: O4N75_15010.
* 2-Chloro-5-methyl-cis-dienelactone => 2-Chloro-5-methylmaleylacetate. 2-Chloro-5-methyl-cis-dienelactone + H2O <=> 2-Chloro-5-methylmaleylacetate (R09222, EC 3.1.1.45). Catalysed by carboxymethylenebutenolidase: O4N75_15010.

This pathway is Toluene degradation - Phenylobacterium sp. NIBR 498073.
KEGG pathway phey00623
Class: Metabolism > Xenobiotics biodegradation and metabolism
